MapMan bin: Multi-process regulation > TOR (Target Of Rapamycin) signalling
Species: Cucumis sativus L.
Database: MapMan bin assignment (PLAZA 5.0)
Identifier: 27.10
Parent bin: Multi-process regulation
Child terms with annotated genes: Multi-process regulation > TOR (Target Of Rapamycin) signalling > TORC complex (2); Multi-process regulation > TOR (Target Of Rapamycin) signalling > TOR kinase substrates (2); Multi-process regulation > TOR (Target Of Rapamycin) signalling > protein kinase (YAK1) (1)

Multi-process regulation > TOR (Target Of Rapamycin) signalling > TORC complex (2):
- CsaV3_4G026950
- CsaV3_7G007670

Multi-process regulation > TOR (Target Of Rapamycin) signalling > TOR kinase substrates (2):
CsaV3_1G001920 CsaV3_1G009180

Multi-process regulation > TOR (Target Of Rapamycin) signalling > protein kinase (YAK1) (1):
CsaV3_5G005670
